MapMan bin: Protein modification > lipidation > glycophosphatidylinositol (GPI) anchor addition > GPI remodeling > ethanolamine phosphate transferase (PGAP5)
Species: Marchantia polymorpha
Database: MapMan bin assignment (MapMan store resource 538)
Identifier: 18.3.4.3.1
Parent bin: Protein modification > lipidation > glycophosphatidylinositol (GPI) anchor addition > GPI remodeling

Genes assigned to this bin (1):
- mapoly0048s0109
